NAD(+) biosynthesis in Trinickia fusca

Class: Cofactor biosynthesis. Proteins placed by automatic annotation (unreviewed entries).

Sub-pathway: iminoaspartate from L-aspartate (oxidase route)
Step 1 of 1: L-aspartate oxidase (EC 1.4.3.16). Genes: D7S89_25415 (A0A494X604)
  L-aspartate + O2 = iminosuccinate + H2O2 [RHEA:25876]

Sub-pathway: nicotinate D-ribonucleotide from nicotinate
Step 1 of 1: nicotinate phosphoribosyltransferase (EC 6.3.4.21). Genes: D7S89_23600 (A0A494X851), pncB (D7S89_00220, A0A494XT06)
  5-phospho-alpha-D-ribose 1-diphosphate + nicotinate + ATP + H2O = nicotinate beta-D-ribonucleotide + ADP + phosphate + diphosphate [RHEA:36163]

Sub-pathway: quinolinate from L-kynurenine
Step 2 of 3: kynureninase (EC 3.7.1.3). Genes: kynU (D7S89_09460, A0A494XLU7)
  3-hydroxy-L-kynurenine + H2O = 3-hydroxyanthranilate + L-alanine + H(+) [RHEA:25143]
  L-kynurenine + H2O = anthranilate + L-alanine + H(+) [RHEA:16813]

Sub-pathway: quinolinate from iminoaspartate
Step 1 of 1: quinolinate synthase (EC 2.5.1.72). Genes: nadA (D7S89_25405, A0A494X7A1)
  iminosuccinate + dihydroxyacetone phosphate = quinolinate + phosphate + 2 H2O + H(+) [RHEA:25888]

Sub-pathway: nicotinate D-ribonucleotide from quinolinate
Step 1 of 1: nicotinate-nucleotide diphosphorylase (carboxylating) (EC 2.4.2.19). Genes: nadC (D7S89_23380, A0A494X1D7), D7S89_25410 (A0A494X1R8)
  nicotinate beta-D-ribonucleotide + CO2 + diphosphate = quinolinate + 5-phospho-alpha-D-ribose 1-diphosphate + 2 H(+) [RHEA:12733]

Sub-pathway: deamido-NAD(+) from nicotinate D-ribonucleotide
Step 1 of 1: nicotinate-nucleotide adenylyltransferase (EC 2.7.7.18). Genes: nadD (D7S89_25195, A0A494X0A0)
  nicotinate beta-D-ribonucleotide + ATP + H(+) = deamido-NAD(+) + diphosphate [RHEA:22860]

Sub-pathway: NAD(+) from deamido-NAD(+) (L-Gln route)
Step 1 of 1: NAD(+) synthase (glutamine-hydrolyzing) (EC 6.3.5.1). Genes: nadE (D7S89_21220, A0A494X2D2)
  deamido-NAD(+) + L-glutamine + ATP + H2O = L-glutamate + AMP + diphosphate + NAD(+) + H(+) [RHEA:24384]
